A KEGG organism pathway
Organism: Thermincola carboxydiphila (Prokaryotes > Bacteria > Clostridia > Thermincola)
Derived from the reference map by orthology, which does not show that the pathway is active here.

[Reactions]
* L-Alanine <=> D-Alanine (R00401, EC 5.1.1.1). Catalysed by alanine racemase: TherJR_0657.
* D-Alanine => D-Alanyl-D-alanine. ATP + 2 D-Alanine <=> ADP + Orthophosphate + D-Alanyl-D-alanine (R01150, EC 6.3.2.4). Catalysed by D-alanine-D-alanine ligase: TherJR_1176.
* D-Glutamate => UDP-N-acetylmuramoyl-L-alanyl-D-glutamate. ATP + UDP-N-acetylmuramoyl-L-alanine + D-Glutamate <=> ADP + Orthophosphate + UDP-N-acetylmuramoyl-L-alanyl-D-glutamate (R02783, EC 6.3.2.9). Catalysed by UDP-N-acetylmuramoylalanine--D-glutamate ligase: TherJR_2162.
* N-Acetyl-D-glutamate <=> N-Acetyl-L-glutamate (R13097, EC 5.1.1.25). Catalysed by L-Ala-D/L-Glu epimerase / N-acetyl-D-glutamate racemase: TherJR_2258.
* L-Glutamate <=> D-Glutamate (R00260, EC 5.1.1.3). Catalysed by glutamate racemase: TherJR_1113.
* LL-2,6-Diaminoheptanedioate <=> meso-2,6-Diaminoheptanedioate (R02735, EC 5.1.1.7). Catalysed by diaminopimelate epimerase: TherJR_1814.
* meso-2,6-Diaminoheptanedioate => L-Lysine. meso-2,6-Diaminoheptanedioate <=> L-Lysine + CO2 (R00451, EC 4.1.1.20). Catalysed by diaminopimelate decarboxylase: TherJR_1641.

This pathway is D-Amino acid metabolism - Thermincola carboxydiphila.
KEGG pathway tjr00470
Class: Metabolism > Metabolism of other amino acids
